MapMan bin: Phytohormone action > signalling peptides > NCRP (non-cysteine-rich-peptide) category > IDL-peptide activity
Species: Setaria italica
Database: MapMan bin assignment (PLAZA 5.0)
Identifier: 11.10.1.5
Parent bin: Phytohormone action > signalling peptides > NCRP (non-cysteine-rich-peptide) category
Child terms with annotated genes: Phytohormone action > signalling peptides > NCRP (non-cysteine-rich-peptide) category > IDL-peptide activity > IDA/IDL-precursor polypeptide (1); Phytohormone action > signalling peptides > NCRP (non-cysteine-rich-peptide) category > IDL-peptide activity > IDA/IDL-peptide receptor (HAESA) (4)

Phytohormone action > signalling peptides > NCRP (non-cysteine-rich-peptide) category > IDL-peptide activity > IDA/IDL-precursor polypeptide (1):
- Seita.7G094800

Phytohormone action > signalling peptides > NCRP (non-cysteine-rich-peptide) category > IDL-peptide activity > IDA/IDL-peptide receptor (HAESA) (4):
- Seita.2G177600
- Seita.5G002800
- Seita.6G129800
- Seita.8G071500
